Organism: Mus musculus
Source: Rat Genome Database disease ontology annotations
Evidence codes: ISO sequence orthology

Genes annotated directly (1):
- Kng1 (kininogen 1): ISO from CTD; ISO from OMIM; ISO from ClinVar PMID:17522339; 1 more

Disease: high molecular weight kininogen deficiency
A blood coagulation disease characterized by deficiency of high molecular weight kininogen but not of low molecular weight kininogen resulting in abnormal surface-mediated activation of fibrinolysis that has material basis in homozygous or compound heterozygous mutation in the KNG1 gene on chromosome 3q27.3. Both high and low molecular weight kininogen are encoded by the KNG1 gene.
Identifier: DOID:0111676
Synonyms: congenital high-molecular-weight kininogen deficiency; Fitzgerald trait; Flaujeac Factor Deficiency; HMWK Deficiency; total kininogen deficiency
Parent terms: is a autosomal recessive disease; is a Inherited Blood Coagulation Disease
